Folate Metabolism in Herbaspirillum chlorophenolicum CPW301
Subsystem of EMBL GEMs Herbaspirillum chlorophenolicum CPW301, a genome-scale metabolic model of Herbaspirillum chlorophenolicum CPW301. It holds 9 reactions and 7 genes.
The model file names no subsystems; reactions are grouped by the subsystem or pathway that their identifiers have in BiGG, VMH, KEGG or MetaCyc, so a group may be only a fragment of its pathway.

1. Glycolaldehyde dehydrogenase, EC 1.2.1.21
   Glycolaldehyde + H2O + NAD+ -> Glycolate + 2 H+ + NADH  (cytosol)
   Genes: WP_050470210.1

2. Methylenetetrahydrofolate dehydrogenase (NADP), EC 1.5.1.5
   5,10-Methylenetetrahydrofolate + NADP+ <-> 5,10-Methenyltetrahydrofolate + NADPH  (cytosol)
   Genes: WP_050468066.1

3. Methenyltetrahydrofolate cyclohydrolase, EC 3.5.4.9
   H2O + 5,10-Methenyltetrahydrofolate <-> 10-Formyltetrahydrofolate + H+  (cytosol)
   Genes: WP_050468066.1

4. Formyltetrahydrofolate deformylase, EC 3.5.1.10
   10-Formyltetrahydrofolate + H2O -> Formate + H+ + 5,6,7,8-Tetrahydrofolate  (cytosol)
   Genes: WP_050467104.1

5. Tetrahydrofolate aminomethyltransferase, EC 2.1.2.10
   H2O + 5,10-Methenyltetrahydrofolate -> 5-Formyltetrahydrofolate + H+  (cytosol)
   Genes: WP_050468417.1

6. 5 formethyltetrahydrofolate cyclo ligase, EC 6.3.3.2
   5-Formyltetrahydrofolate + ATP -> ADP + 5,10-Methenyltetrahydrofolate + Phosphate  (cytosol)
   Genes: WP_050467802.1

7. 5 10 methylenetetrahydrofolatereductase  NADPH, EC 1.5.1.20
   2 H+ + 5,10-Methylenetetrahydrofolate + NADPH -> 5-Methyltetrahydrofolate + NADP+  (cytosol)
   Genes: WP_050467801.1

8. Dihydrofolate reductase
   7,8-Dihydrofolate + NADP+ <-> NADPH + Folate  (cytosol)
   Genes: WP_050467050.1

9. Folate reductase, EC 1.5.1.3
   NADPH + Folate -> 7,8-Dihydrofolate + NADP+  (cytosol)
   Genes: WP_050467050.1

Genes: WP_050467050.1, WP_050467802.1, WP_050467104.1, WP_050470210.1, WP_050468066.1, WP_050467801.1, WP_050468417.1